A KEGG organism pathway
Organism: Mycoplasmoides pneumoniae FH (Prokaryotes > Bacteria > Mycoplasmatota > Mycoplasmoides)
Derived from the reference map by orthology, which does not show that the pathway is active here.

[Reaction sequence 1]
(1) UDP-glucose <=> UDP-alpha-D-galactose (R00291, EC 5.1.3.2). Catalysed by UDP-glucose 4-epimerase: galE (MPNE_0289).
(2) UDP-alpha-D-galactose <=> UDP-alpha-D-galactofuranose (R00505, EC 5.4.99.9). Catalysed by UDP-galactopyranose mutase: glf (MPNE_0313).

[Further reactions]
* D-Tagatose 6-phosphate <=> D-Tagatose 1,6-bisphosphate. D-Tagatose 6-phosphate + ATP <=> D-Tagatose 1,6-bisphosphate + ADP (R03236, EC 2.7.1.11). Catalysed by 6-phosphofructokinase 1: MPNE_0344.
* D-Tagatose 6-phosphate <=> D-Tagatose 1,6-bisphosphate. CTP + D-Tagatose 6-phosphate <=> CDP + D-Tagatose 1,6-bisphosphate (R03237, EC 2.7.1.11). Catalysed by 6-phosphofructokinase 1: MPNE_0344.
* D-Tagatose 6-phosphate <=> D-Tagatose 1,6-bisphosphate. UTP + D-Tagatose 6-phosphate <=> UDP + D-Tagatose 1,6-bisphosphate (R03238, EC 2.7.1.11). Catalysed by 6-phosphofructokinase 1: MPNE_0344.
* D-Tagatose 6-phosphate <=> D-Tagatose 1,6-bisphosphate. ITP + D-Tagatose 6-phosphate <=> IDP + D-Tagatose 1,6-bisphosphate (R03239, EC 2.7.1.11). Catalysed by 6-phosphofructokinase 1: MPNE_0344.
* D-Glucose 1-phosphate <=> UDP-glucose. UTP + D-Glucose 1-phosphate <=> Diphosphate + UDP-glucose (R00289, EC 2.7.7.9). Catalysed by UTP--glucose-1-phosphate uridylyltransferase: galU (MPNE_0777).

This pathway is Galactose metabolism - Mycoplasmoides pneumoniae FH.
KEGG pathway mpj00052
Class: Metabolism > Carbohydrate metabolism

[Modules complete in this genome]
* UDP-Galf biosynthesis, UDP-Glc => UDP-Galf (M01004)
